Amino acid metabolism > biosynthesis > glutamate family > arginine and ornithine transporter
Secale cereale, MapMan bin assignment (PLAZA 5.0)

Identifier: 4.1.1.3
Parent bin: Amino acid metabolism > biosynthesis > glutamate family

Genes assigned to this bin (1):
- GWHGASIY037579
